Phenylalanine metabolism in Hoeflea sp. IMCC20628
Subsystem of KBase model GCF_001011155.1, a genome-scale metabolic model of Hoeflea sp. IMCC20628. It holds 6 reactions and 10 genes.
The model file names no subsystems; reactions are grouped by the subsystem or pathway that their identifiers have in BiGG, VMH, KEGG or MetaCyc, so a group may be only a fragment of its pathway.

1. 2-phenylacetamide amidohydrolase, EC 3.5.1.4
   H2O + H+ + 2-Phenylacetamide <=> NH3 + PACT  (cytosol)
   Genes: IMCC20628_RS05620
   KEGG R02540

2. Phenylacetate:CoA ligase, EC 6.2.1.30
   ATP + CoA + PACT => PPi + AMP + 2 H+ + Phenylacetyl-CoA  (cytosol)
   Genes: IMCC20628_RS06315
   KEGG R02539

3. L-phenylalanine carboxy-lyase (phenylethylamine-forming), EC 4.1.1.28, 4.1.1.53
   L-Phenylalanine + H+ => CO2 + Phenethylamine  (cytosol)
   Genes: IMCC20628_RS13115
   KEGG R00699

4. (S)-3-hydroxyacyl-CoA:NAD+ oxidoreductase, EC 1.1.1.157, 1.1.1.35
   NAD + 4 H+ + (3S)-3-Hydroxyadipyl-CoA <=> NADH + 3-Oxoadipyl-CoA  (cytosol)
   Genes: IMCC20628_RS17915 and IMCC20628_RS14585 and IMCC20628_RS12940 and IMCC20628_RS06300
   KEGG R06941

5. L-Phenylalanine:2-oxoglutarate aminotransferase, EC 2.6.1.1, 2.6.1.5, 2.6.1.57
   2-Oxoglutarate + L-Phenylalanine <=> L-Glutamate + Phenylpyruvate  (cytosol)
   Genes: IMCC20628_RS22480 and IMCC20628_RS05370
   KEGG R00694

6. Phenylpyruvate:oxygen oxidoreductase (hydroxylating,decarboxylating), EC 1.13.11.27
   O2 + Phenylpyruvate => CO2 + 2-Hydroxyphenylacetate  (cytosol)
   Genes: IMCC20628_RS03570
   KEGG R01372